Glycine, serine and threonine metabolism in unclassified Ruminococcaceae (metagenomic species pangenome msp_0095)
Subsystem of Gut microbiome atlas model msp_0095, a genome-scale metabolic model of unclassified Ruminococcaceae (metagenomic species pangenome msp_0095). It holds 15 reactions.
The model file names no subsystems; reactions are grouped by the subsystem or pathway that their identifiers have in BiGG, VMH, KEGG or MetaCyc, so a group may be only a fragment of its pathway.

- ATP + L-Aspartate + H+ ⇌ ADP + 4-Phospho-L-aspartate in the cytosol. ATP:L-aspartate 4-phosphotransferase (EC 2.7.2.4), no gene assigned.
- NADP + Phosphate + L-Aspartate4-semialdehyde ⇌ NADPH + 4-Phospho-L-aspartate in the cytosol. L-Aspartate-4-semialdehyde:NADP+ oxidoreductase (phosphorylating) (EC 1.2.1.11), no gene assigned.
- H2O + Glycine + 5-10-Methylenetetrahydrofolate ⇌ L-Serine + Tetrahydrofolate in the cytosol. 5,10-Methylenetetrahydrofolate:glycine hydroxymethyltransferase (EC 2.1.2.1), no gene assigned.
- L-Serine → NH3 + Pyruvate in the cytosol. L-serine ammonia-lyase (EC 4.2.1.13, 4.3.1.15, 4.3.1.17, 4.3.1.19), no gene assigned.
- L-Serine + Indoleglycerol phosphate → H2O + L-Tryptophan + Glyceraldehyde3-phosphate in the cytosol. L-Serine hydro-lyase (adding indoleglycerol-phosphate) (EC 4.2.1.20), no gene assigned.
- H2O + Cystathionine ⇌ NH3 + L-Cysteine + 2-Oxobutyrate in the cytosol. L-Cystathionine Lysteine-lyase (deaminating) (EC 4.4.1.1), no gene assigned.
- H2O + O-Phospho-L-homoserine → Phosphate + H+ + L-Threonine in the cytosol. O-Phospho-L-homoserine phospho-lyase (adding water) (EC 4.2.3.1, 4.2.99.2), no gene assigned.
- L-Threonine → NH3 + 2-Oxobutyrate in the cytosol. L-threonine ammonia-lyase (EC 4.3.1.19), no gene assigned.
- NAD + Dihydrolipolprotein ⇌ NADH + H+ + Lipoylprotein in the cytosol. dihydrolipoylprotein:NAD+ oxidoreductase (EC 1.8.1.4), no gene assigned.
- Glycine + H+ + Lipoylprotein → CO2 + S-Aminomethyldihydrolipoylprotein in the cytosol. glycine:lipoylprotein oxidoreductase (decarboxylating and (EC 1.4.4.2), no gene assigned.
- 2-Oxoglutarate + Glycine ⇌ L-Glutamate + Glyoxalate in the cytosol. Glycine:2-oxoglutarate aminotransferase (EC 2.6.1.4), no gene assigned.
- 2-Oxoglutarate + phosphoserine ⇌ L-Glutamate + 3-Phosphonooxypyruvate in the cytosol. 3-Phosphoserine:2-oxoglutarate aminotransferase (EC 2.6.1.52), no gene assigned.
- L-Glutamate + L-Aspartate4-semialdehyde ⇌ 2-Oxoglutarate + L-2,4-Diaminobutyrate in the cytosol. L-2,4-diaminobutyrate:2-oxoglutarate 4-aminotransferase (EC 2.6.1.76), no gene assigned.
- H+ + L-2,4-Diaminobutyrate → CO2 + 1,3-Propanediamine in the cytosol. L-2,4-diaminobutanoate carboxy-lyase (EC 4.1.1.86), no gene assigned.
- NADH + H+ + 3-Phosphonooxypyruvate → NAD + 3-Phosphoglycerate in the cytosol. 3-Phospho-D-glycerate:NAD+ 2-oxidoreductase (EC 1.1.1.95), no gene assigned.